A KEGG organism pathway
Organism: Vibrio japonicus (Prokaryotes > Bacteria > other Gammaproteobacteria > Vibrio)
Projected from a reference pathway through KEGG orthologs, so not all of it need apply to this organism.

## Reaction sequence 1
(1) Acetyl-CoA <=> Acetyl phosphate. Acetyl-CoA + Orthophosphate <=> CoA + Acetyl phosphate (R00230, EC 2.3.1.8). Catalysed by phosphate acetyltransferase: pta (NP165_17635); phosphate acetyltransferase: pta (NP165_05060).
(2) Acetyl phosphate <=> Acetate. ATP + Acetate <=> ADP + Acetyl phosphate (R00315, EC 2.7.2.1). Catalysed by acetate kinase: NP165_05065, NP165_14830.

## Reaction sequence 2 (genes listed for only part of it)
(1) Acetyl-CoA => Pyruvate. Reaction R01196 or R10866. No gene is listed for this step.
(2) Pyruvate => Phosphoenolpyruvate. ATP + Pyruvate + H2O <=> AMP + Phosphoenolpyruvate + Orthophosphate (R00199, EC 2.7.9.2). Catalysed by pyruvate, water dikinase: NP165_06730, ppsA (NP165_14545), ppsA (NP165_16110).
(3) Phosphoenolpyruvate => Oxaloacetate. Orthophosphate + Oxaloacetate <=> H2O + Phosphoenolpyruvate + CO2 (R00345, EC 4.1.1.31). Catalysed by phosphoenolpyruvate carboxylase: ppc (NP165_01005).
(4) Oxaloacetate => (S)-Malate. (S)-Malate + NAD+ <=> Oxaloacetate + NADH + H+ (R00342, EC 1.1.1.37). Catalysed by malate dehydrogenase: mdh (NP165_01875).
(5) (S)-Malate <=> Fumarate. (S)-Malate <=> Fumarate + H2O (R01082, EC 4.2.1.2). Catalysed by fumarate hydratase, class I: NP165_05705; fumarate hydratase, class II: NP165_15535.
(6) Fumarate <=> Succinate. Quinone + Succinate <=> Hydroquinone + Fumarate (R02164, EC 1.3.5.1). Catalysed by succinate dehydrogenase flavoprotein subunit: sdhA (NP165_09270); succinate dehydrogenase iron-sulfur subunit: NP165_09265; succinate dehydrogenase cytochrome b subunit: sdhC (NP165_09280); succinate dehydrogenase membrane anchor subunit: sdhD (NP165_09275); succinate dehydrogenase flavoprotein subunit: frdA (NP165_00970); succinate dehydrogenase iron-sulfur subunit: NP165_00965; succinate dehydrogenase subunit C: frdC (NP165_00960); succinate dehydrogenase subunit D: frdD (NP165_00955).
(7) Succinate => Succinyl-CoA. ATP + Succinate + CoA <=> ADP + Orthophosphate + Succinyl-CoA (R00405, EC 6.2.1.5). Catalysed by succinyl-CoA synthetase alpha subunit: sucD (NP165_09245); succinyl-CoA synthetase beta subunit: sucC (NP165_09250).
(8) Succinyl-CoA => 2-Oxoglutarate. Reaction R01197. No gene is listed for this step.
(9) 2-Oxoglutarate => Isocitrate. Isocitrate + NADP+ <=> 2-Oxoglutarate + CO2 + NADPH + H+ (R00267, EC 1.1.1.42). Catalysed by isocitrate dehydrogenase: NP165_08320.
(10) Isocitrate => cis-Aconitate. Isocitrate <=> cis-Aconitate + H2O (R01900, EC 4.2.1.3). Catalysed by aconitate hydratase 2 / 2-methylisocitrate dehydratase: acnB (NP165_10845).
(11) cis-Aconitate => Citrate. Citrate <=> cis-Aconitate + H2O (R01325, EC 4.2.1.3). Catalysed by aconitate hydratase 2 / 2-methylisocitrate dehydratase: acnB.
(12) Citrate => (3S)-Citryl-CoA. Reaction R01322. No gene is listed for this step.
(13) (3S)-Citryl-CoA => Oxaloacetate + Acetyl-CoA. Reaction R00354. No gene is listed for this step.

## Further reactions
Acetyl-CoA => Malonyl-CoA. ATP + Acetyl-CoA + HCO3- <=> ADP + Orthophosphate + Malonyl-CoA (R00742, EC 6.4.1.2). Catalysed by acetyl-CoA carboxylase, biotin carboxylase subunit: accC (NP165_12250); acetyl-CoA carboxylase carboxyl transferase subunit alpha: accA (NP165_03295); acetyl-CoA carboxylase carboxyl transferase subunit beta: accD (NP165_04695), accD (NP165_08835); acetyl-CoA carboxylase biotin carboxyl carrier protein: accB (NP165_12245).
Acetoacetyl-CoA => Acetyl-CoA. 2 Acetyl-CoA <=> CoA + Acetoacetyl-CoA (R00238, EC 2.3.1.9). Catalysed by acetyl-CoA C-acetyltransferase: NP165_13825, NP165_14470, NP165_19180.
Formate + Tetrahydrofolate => 10-Formyltetrahydrofolate. Tetrahydrofolate + Formate + ATP <=> ADP + Orthophosphate + 10-Formyltetrahydrofolate (R00943, EC 6.3.4.3). Catalysed by formate--tetrahydrofolate ligase: NP165_14105.
10-Formyltetrahydrofolate => 5,10-Methenyltetrahydrofolate. 5,10-Methenyltetrahydrofolate + H2O <=> 10-Formyltetrahydrofolate + H+ (R01655, EC 3.5.4.9). Catalysed by methylenetetrahydrofolate dehydrogenase (NADP+) / methenyltetrahydrofolate cyclohydrolase: folD (NP165_04260).
5,10-Methenyltetrahydrofolate => 5,10-Methylenetetrahydrofolate. 5,10-Methylenetetrahydrofolate + NADP+ <=> 5,10-Methenyltetrahydrofolate + NADPH (R01220, EC 1.5.1.5). Catalysed by methylenetetrahydrofolate dehydrogenase (NADP+) / methenyltetrahydrofolate cyclohydrolase: folD.
5,10-Methylenetetrahydrofolate => 5-Methyltetrahydrofolate. 5-Methyltetrahydrofolate + NAD+ <=> 5,10-Methylenetetrahydrofolate + NADH + H+ (R07168, EC 1.5.1.54). Catalysed by methylenetetrahydrofolate reductase (NADH): metF (NP165_00895).
Acetate => Acetyl-CoA. ATP + Acetate + CoA <=> AMP + Diphosphate + Acetyl-CoA (R00235, EC 6.2.1.1). Catalysed by acetyl-CoA synthetase: acs (NP165_12235), acsA (NP165_14525).

Name of this pathway: Carbon fixation pathways in prokaryotes - Vibrio japonicus
KEGG pathway vjp00720
Class: Metabolism > Energy metabolism

## Modules complete in this genome
Phosphate acetyltransferase-acetate kinase pathway, acetyl-CoA => acetate (M00579)
